Organism: Halomonas stenophila. Proteins placed by automatic annotation (unreviewed entries).

Sub-pathway: glycine from L-threonine
Step 1 of 2: L-threonine 3-dehydrogenase (EC 1.1.1.103). Genes: tdh (FHR97_002359, A0A7W5HLT0)
  L-threonine + NAD(+) = (2S)-2-amino-3-oxobutanoate + NADH + H(+) [RHEA:13161]
Step 2 of 2: glycine C-acetyltransferase (EC 2.3.1.29). Genes: kbl (FHR97_002360, A0A7W5HK44)
  glycine + acetyl-CoA = (2S)-2-amino-3-oxobutanoate + CoA [RHEA:20736]

Pathway: L-threonine degradation via oxydo-reductase pathway (amino-acid degradation) in Halomonas stenophila.
